Lipoate biosynthesis in Denitratisoma oestradiolicum DSM 16959

Genome GCF_902813185.1 (Betaproteobacteria); 2 of 3 orthologous groups present.

- LipA, Lipoate synthase (COG0320; EC 2.8.1.8): DENOEST_RS05695 (WP_145772419.1, 320 aa), DENOEST_RS15715 (WP_145771528.1, 318 aa)
- LipB, Lipoate-protein ligase B (COG0321; EC 2.3.1.181): DENOEST_RS15710 (WP_145771527.1, 209 aa)
Not found in this genome: LplA (COG0095)
